Phytohormone action > abscisic acid > perception and signalling > perception modulator (SOAR)
Fragaria vesca, MapMan bin assignment (PLAZA 5.0)

Identifier: 11.1.2.7
Parent bin: Phytohormone action > abscisic acid > perception and signalling

Genes assigned to this bin (1):
- FvH4_2g30070
